Ligand: A0A3L6EUV4
Organism: Zea mays

Receptors in cell-cell communication lists:
- A0A1D6ES24: listed by PlantPhoneDB; from orthologs
- A0A3L6E382: listed by PlantPhoneDB; from orthologs
- A0A3L6G485: listed by PlantPhoneDB; from orthologs
- B6ST53: listed by PlantPhoneDB; from orthologs
- LOC100281204: listed by PlantPhoneDB; from orthologs